A KEGG organism pathway
Organism: Pedobacter paludisoli MW01-1-1 (Prokaryotes > Bacteria > Bacteroidota > Sphingobacteriales)
The steps and any description are KEGG's general ones. This genome's genes are matched to them by orthology.
Only part of this genome's gene assignments is listed here.

Reactions:
- UDP-alpha-D-galactose <=> UDP-glucose. UDP-glucose <=> UDP-alpha-D-galactose (R00291, EC 5.1.3.2). Catalysed by UDP-glucose 4-epimerase: galE (ACJVDK_17005).
- D-Tagatose 6-phosphate <=> D-Tagatose 1,6-bisphosphate. D-Tagatose 6-phosphate + ATP <=> D-Tagatose 1,6-bisphosphate + ADP (R03236, EC 2.7.1.11). Catalysed by 6-phosphofructokinase 1: pfkA (ACJVDK_18905).
- D-Tagatose 6-phosphate <=> D-Tagatose 1,6-bisphosphate. CTP + D-Tagatose 6-phosphate <=> CDP + D-Tagatose 1,6-bisphosphate (R03237, EC 2.7.1.11). Catalysed by 6-phosphofructokinase 1: pfkA.
- D-Tagatose 6-phosphate <=> D-Tagatose 1,6-bisphosphate. UTP + D-Tagatose 6-phosphate <=> UDP + D-Tagatose 1,6-bisphosphate (R03238, EC 2.7.1.11). Catalysed by 6-phosphofructokinase 1: pfkA.
- D-Tagatose 6-phosphate <=> D-Tagatose 1,6-bisphosphate. ITP + D-Tagatose 6-phosphate <=> IDP + D-Tagatose 1,6-bisphosphate (R03239, EC 2.7.1.11). Catalysed by 6-phosphofructokinase 1: pfkA.
- D-Galactose <=> D-Tagatose (R13545, EC 5.3.1.4). Catalysed by L-arabinose isomerase: araA (ACJVDK_03440).

This pathway is Galactose metabolism - Pedobacter paludisoli MW01-1-1.
KEGG pathway pedm00052
Class: Metabolism > Carbohydrate metabolism
